Mycolic acid biosynthesis in Amycolatopsis suaedae

Class: Lipid metabolism. Proteins placed by automatic annotation (unreviewed entries).

Member: enoyl-[acyl-carrier-protein] reductase (NADH) (EC 1.3.1.9). Genes: fabI (EWH70_11050, A0A4Q7J9M2)
  a 2,3-saturated acyl-[ACP] + NAD(+) = a (2E)-enoyl-[ACP] + NADH + H(+) [RHEA:10240]
